A0A8I6AE10
Organism: Rattus norvegicus (translated from human by orthology)
Identifier: A0A8I6AE10

Regulation collected from pathway and interaction resources:
A0A8I6AX32 activates A0A8I6AE10 [BioGRID, CancerCellMap, HINT, HPRD, Lit-BM-17, NetPath, SPIKE, Wang; PMID 7736578, 9405394, 10500174, 16648845, 20360068, 21186364, 26083744, 26496610, 27120157, 27259151, 27509861, 27522463, 31455778, 32307883, 33789095, 33961781, 35271311, 37735619, 10922056, 12956947, 14657031, 16364912, 17187060, 20733055, 21043528, 22193957, 24100295, 25306918, 27114510, 9356466, 9628895, 17145710]
LOC103692897 activates A0A8I6AE10 [DIP, HINT, HuRI, IntAct, Lit-BM-17, Wang; PMID 19668213, 25723520, 26083744, 26496610, 27120157, 27259151, 27509861, 27522463, 31455778, 32307883, 33789095, 33961781, 35271311, 37735619, 21988832, 25416956, 31515488, 32296183, 20360068]
Cdc23 activates A0A8I6AE10 [CancerCellMap, HINT, HPRD, NetPath, Wang; PMID 10500174, 26083744, 26496610, 27120157, 27259151, 27509861, 27522463, 31455778, 32307883, 33789095, 33961781, 35271311, 37735619, 10318877]
Anapc1 activates A0A8I6AE10 [CancerCellMap, HINT, NetPath, Wang; PMID 10500174, 26083744, 26496610, 27120157, 27259151, 27509861, 27522463, 31455778, 32307883, 33789095, 33961781, 35271311, 37735619]
Cdk1 (Cyclin-dependent kinase 1) activates A0A8I6AE10 [ACSN, HPRD, PhosphoSite, SIGNOR, Wang, iPTMnet, phosphoELM; PMID 12124778, 15279786, 15917306, 17303408, 17660363, 18590585, 19652693, 7575488, 14657031, 16565220, 16964243, 18420821]
A6I2H8 activates A0A8I6AE10 [HINT, Wang; PMID 26083744, 27120157, 27259151, 27509861, 27522463, 31455778, 32307883, 33789095, 33961781, 35271311, 37735619]
Cdc20 (Cell division cycle protein 20 homolog) activates A0A8I6AE10 [HINT, HPRD, Wang; PMID 12956947, 23007648, 26496610, 27120157, 31455778, 35271311, 12196507, 9628895]
Fbxo5 inhibits A0A8I6AE10 [ACSN, HINT; PMID 15279786, 17303408, 17660363, 18590585, 7575488, 16921029, 33961781, 35271311]
A6IJG7 activates A0A8I6AE10 [CancerCellMap, HINT, NetPath, Wang; PMID 10500174, 12956947, 26083744, 26496610, 33961781, 35271311]
Cdc14a inhibits A0A8I6AE10 [ACSN, Wang; PMID 15279786, 17303408, 17660363, 18590585, 20144767, 7575488]
Fzr1 activates A0A8I6AE10 [HINT, NetPath, Wang; PMID 26083744, 27259151, 33961781, 35271311, 37735619, 10500174]
Anapc10 activates A0A8I6AE10 [CancerCellMap, HINT, HPRD, NetPath, Wang; PMID 10500174, 20360068, 26496610, 35271311, 10318877]
Anapc2 activates A0A8I6AE10 [CancerCellMap, HINT, NetPath, Wang; PMID 10500174, 26496610, 31455778, 33961781, 35271311]
Bub1b acts on A0A8I6AE10 [HINT, HPRD, PhosphoPoint, Wang; PMID 11030144, 32707033, 33961781, 35271311, 10477750]
A6J196 activates A0A8I6AE10 [HINT, HPRD, NetPath, Wang; PMID 33961781, 35271311, 10318877, 10500174]
Anapc5 activates A0A8I6AE10 [CancerCellMap, HINT, NetPath, Wang; PMID 10500174, 26496610, 33961781, 35271311]
Plk1 activates A0A8I6AE10 [ACSN, PhosphoSite, Wang, iPTMnet, phosphoELM; PMID 18931676, 19270156, 19622404, 19686080]
Ccnb1 activates A0A8I6AE10 [HINT, Wang; PMID 20080579, 22193957]
A6KF36 inhibits A0A8I6AE10 [HPRD, Wang; PMID 9628895]
D4A5V8 acts on A0A8I6AE10 [HuRI, NetworKIN; PMID 17570479]
Signalling regulators without a cited paper, each activates A0A8I6AE10: A0A023IKC9, A0A8I5Y0U5, A0A8I5ZNE7, A0A8I5ZZN6, A0A8I6A8J5, A0A8I6ADL0, A6IDU4, A6JUD4, A6JWF9, A6K5A1, A6KDZ6, A6KLT8, Adrm1, Cdc14b, Chp1, Chp2, Ide, LOC120102456, Pomp, Ppp3ca, Ppp3cb, Ppp3cc, Ppp3r1, Psma1, Psma2, Psma3, Psma4, Psma5, Psma7, Psmb1, Psmb2, Psmb3, Psmb4, Psmb5, Psmb6, Psmb6l1, Psmb7, Psmb8, Psmc1, Psmc3, Psmc4, Psmc5, Psmd10, Psmd11, Psmd12, Psmd13, Psmd2, Psmd4, Psmd6, Psmd7, Psmd8, Psme1, Psme2, Psme3, Psme4, Psmf1, Rad23b, Slc10a2, Ube3a, Ube3c, Ubqln1, Ubxn1, Uchl5 [Wang]
Signalling regulators without a cited paper, each inhibits A0A8I6AE10: A6JFS7, Bub3, Ccne1, Cdk2, Mad2l2 [Wang]
A0A0G2JSI8 regulates transcription of A0A8I6AE10 [HTRIdb; PMID 20610535]
Runx1 regulates transcription of A0A8I6AE10 [HOCOMOCO, PAZAR, DoRothEA confidence C; PMID 20019798]
Binding partners, no direction known: A0A8I6AE10 [CancerCellMap, HINT, NetPath; PMID 10500174, 19668213, 26083744, 27120157, 27259151, 27509861, 27522463, 31455778, 32307883, 33789095, 37735619]; Skil [CancerCellMap, Cui2007, HPRD, NetPath, SPIKE, Wang; PMID 11691834]; Smad2 [CancerCellMap, Cui2007, HPRD, NetPath, SPIKE, Wang; PMID 11691834]; Smad3 [Cui2007, HPRD, NetPath, SPIKE, Wang; PMID 11691834]